Pathway: Folate transport and metabolism - Cucurbita moschata (crookneck pumpkin)
KEGG pathway cmos04981
Organism: Cucurbita moschata (crookneck pumpkin) (Eukaryotes > Plants > Eudicots > Cucumber family)
Projected from a reference pathway through KEGG orthologs, so not all of it need apply to this organism.
Class: Organismal Systems > Digestive system

## Genes
- 111436743: homocysteine S-methyltransferase [K00547; EC 2.1.1.10]
- 111449762: homocysteine S-methyltransferase [K00547; EC 2.1.1.10]
- 111456035: homocysteine S-methyltransferase [K00547; EC 2.1.1.10]
- 111460426: homocysteine S-methyltransferase [K00547; EC 2.1.1.10]
- 111430628: glycine hydroxymethyltransferase [K00600; EC 2.1.2.1]
- 111437673: glycine hydroxymethyltransferase [K00600; EC 2.1.2.1]
- 111446415: glycine hydroxymethyltransferase [K00600; EC 2.1.2.1]
- 111447145: glycine hydroxymethyltransferase [K00600; EC 2.1.2.1]
- 111447665: glycine hydroxymethyltransferase [K00600; EC 2.1.2.1]
- 111452985: glycine hydroxymethyltransferase [K00600; EC 2.1.2.1]
- 111454159: glycine hydroxymethyltransferase [K00600; EC 2.1.2.1]
- 111454161: glycine hydroxymethyltransferase [K00600; EC 2.1.2.1]
- 111454162: glycine hydroxymethyltransferase [K00600; EC 2.1.2.1]
- 111460192: glycine hydroxymethyltransferase [K00600; EC 2.1.2.1]
- 111463592: glycine hydroxymethyltransferase [K00600; EC 2.1.2.1]
- 111464434: glycine hydroxymethyltransferase [K00600; EC 2.1.2.1]
- 111441573: folylpolyglutamate synthase [K01930; EC 6.3.2.17]
- 111445560: folylpolyglutamate synthase [K01930; EC 6.3.2.17]
- 111462519: folylpolyglutamate synthase [K01930; EC 6.3.2.17]
- 111430717: ABC transporter C family member 10-like [K05666]
- 111449601: ABC transporter C family member 10-like [K05666]
- 111430824: ABC transporter G family member 8 isoform X1 [K05681]
- 111430891: ABC transporter G family member 6-like [K05681]
- 111431465: ABC transporter G family member 11 [K05681]
- 111433371: ABC transporter G family member 25-like [K05681]
- 111435664: ABC transporter G family member 21-like [K05681]
- 111435925: ABC transporter G family member 9 [K05681]
- 111437506: ABC transporter G family member 10 [K05681]
- 111437670: ABC transporter G family member 14-like [K05681]
- 111438350: ABC transporter G family member 5 [K05681]
- 111438732: ABC transporter G family member 26 isoform X1 [K05681]
- 111442150: ABC transporter G family member 22-like isoform X1 [K05681]
- 111443005: ABC transporter G family member 25-like [K05681]
- 111444730: ABC transporter G family member 6-like [K05681]
- 111445364: ABC transporter G family member 22-like isoform X1 [K05681]
- 111448009: ABC transporter G family member 14-like [K05681]
- 111448430: ABC transporter G family member 23 [K05681]
- 111448997: ABC transporter G family member 15-like [K05681]
- 111449578: ABC transporter G family member 7 [K05681]
- 111449939: LOW QUALITY PROTEIN: ABC transporter G family member 4-like [K05681]
- 111454862: ABC transporter G family member 10-like [K05681]
- 111457019: ABC transporter G family member 17-like [K05681]
- 111458842: ABC transporter G family member 7-like isoform X1 [K05681]
- 111459323: ABC transporter G family member 15-like [K05681]
- 111459324: ABC transporter G family member 15-like [K05681]
- 111463544: ABC transporter G family member 17-like [K05681]
